Organism: Thiomicrospira cyclica ALM1, genome GCF_000214825.1 (Gammaproteobacteria); 3 of 8 orthologous groups of one pathway present.

- CysJ, Sulfite reductase alpha subunit (flavoprotein) (COG0369; EC 1.8.1.2): THICY_RS01445 (WP_013834837.1, 366 aa), THICY_RS04080 (WP_013835340.1, 170 aa)
- CysE, Serine acetyltransferase (COG1045; EC 2.3.1.30): THICY_RS01185 (WP_013834790.1, 262 aa)
- CysK, Cysteine synthase (COG0031; EC 2.5.1.47): THICY_RS03845 (WP_013835299.1, 298 aa)
Not found in this genome: CysN (COG2895), MET3 (COG2046), CysC (COG0529), CysH (COG0175), CysI (COG0155)

Pathway or system: Cysteine biosynthesis.
